# Vesicle trafficking > post-Golgi trafficking > clathrin coated vesicle (CCV) machinery > AP-3 cargo adaptor complex > large subunit beta (AP3B)

Organism: Phyllostachys edulis
Source: MapMan bin assignment (PLAZA 5.0)

Genes assigned to this bin (2):
- PH02Gene20424
- PH02Gene47069

Identifier: 22.3.1.4.2
Parent bin: Vesicle trafficking > post-Golgi trafficking > clathrin coated vesicle (CCV) machinery > AP-3 cargo adaptor complex
